Protein pupylation in Nonomuraea solani

Class: Protein modification. Proteins placed by automatic annotation (unreviewed entries).

Other members. Genes: pafA (SAMN05444920_103426, A0A1H6BKB3), pafA (SAMN05444920_122167, A0A1H6EY69)
